TCA cycle in Aegicerativicinus sediminis SM2-F

Genome GCF_015476115.1 (Bacteroidota); 11 of 16 orthologous groups present.

- GltA, Citrate synthase (COG0372; EC 2.3.3.16): ISU00_RS01705 (WP_228852313.1, 428 aa)
- AcnA, Aconitase A (COG1048; EC 4.2.1.3): ISU00_RS00335 (WP_228852052.1, 755 aa)
- IcdM, Isocitrate dehydrogenase (COG2838; EC 1.1.1.42): ISU00_RS00070 (WP_228852007.1, 741 aa)
- LeuB, Isocitrate dehydrogenase (COG0473; EC 1.1.1.42): ISU00_RS02615 (WP_228852483.1, 373 aa)
- SucA, 2-oxoglutarate dehydrogenase complex, dehydrogenase (E1) component (COG0567; EC 1.2.4.2): ISU00_RS03635 (WP_228852682.1, 925 aa)
- SucD, Succinyl-CoA synthetase, alpha subunit (COG0074; EC 6.2.1.5): ISU00_RS15685 (WP_228851620.1, 290 aa)
- SucC, Succinyl-CoA synthetase, beta subunit (COG0045; EC 6.2.1.5): ISU00_RS12415 (WP_228850986.1, 397 aa)
- SdhA, Succinate dehydrogenase, flavoprotein subunit (COG1053; EC 1.3.5.1): ISU00_RS04245 (WP_228852801.1, 665 aa)
- SdhB/FrdB, Succinate dehydrogenase, Fe-S protein subunit (COG0479; EC 1.3.5.1): ISU00_RS04250 (WP_228852802.1, 248 aa)
- FumC, Fumarase hydratase, class II (COG0114; EC 4.2.1.2): ISU00_RS16705 (WP_228851816.1, 465 aa)
- Mdh, Malate dehydrogenase (COG0039; EC 1.1.1.37): ISU00_RS01545 (WP_228852281.1, 308 aa)
Not found in this genome: AcnB (COG1049), Icd (COG0538), TtdA (COG1951), FumA (COG1838), AllD (COG2055)
